Arginine and proline metabolism - Microbacterium neungamense
KEGG pathway mnf00330
Organism: Microbacterium neungamense (Prokaryotes > Bacteria > Actinomycetota > Microbacterium)
Genes are placed on KEGG's reference pathway by orthology. The organism may not use every step.
Class: Metabolism > Amino acid metabolism

## Proline biosynthesis, glutamate => proline (module M00015, complete in this genome)
(1) L-Glutamate => L-Glutamyl 5-phosphate. ATP + L-Glutamate <=> ADP + L-Glutamyl 5-phosphate (R00239, EC 2.7.2.11). Catalysed by glutamate 5-kinase: proB (JSY13_07405).
(2) L-Glutamyl 5-phosphate => L-Glutamate 5-semialdehyde. L-Glutamate 5-semialdehyde + Orthophosphate + NADP+ <=> L-Glutamyl 5-phosphate + NADPH + H+ (R03313, EC 1.2.1.41). Catalysed by glutamate-5-semialdehyde dehydrogenase: JSY13_07400.
(3) L-Glutamate 5-semialdehyde <=> (S)-1-Pyrroline-5-carboxylate. L-Glutamate 5-semialdehyde <=> (S)-1-Pyrroline-5-carboxylate + H2O (R03314). Non-enzymatic.
(4) (S)-1-Pyrroline-5-carboxylate <=> L-Proline. L-Proline + NADP+ <=> (S)-1-Pyrroline-5-carboxylate + NADPH + H+ (R01251, EC 1.5.1.2). Catalysed by pyrroline-5-carboxylate reductase: JSY13_01745.

## Proline degradation, proline => glutamate (module M00970, complete in this genome)
(1) L-Proline => (S)-1-Pyrroline-5-carboxylate. L-Proline + Quinone <=> (S)-1-Pyrroline-5-carboxylate + Hydroquinone (R01253, EC 1.5.5.2). Catalysed by RHH-type transcriptional regulator, proline utilization regulon repressor / proline dehydrogenase / delta 1-pyrroline-5-carboxylate dehydrogenase: JSY13_11055, JSY13_11125.
(2) (S)-1-Pyrroline-5-carboxylate <=> L-Glutamate 5-semialdehyde. L-Glutamate 5-semialdehyde <=> (S)-1-Pyrroline-5-carboxylate + H2O (R03314). Non-enzymatic.
(3) L-Glutamate 5-semialdehyde => L-Glutamate. L-Glutamate 5-semialdehyde + NADP+ + H2O <=> L-Glutamate + NADPH + H+ (R13148, EC 1.2.1.88). Catalysed by RHH-type transcriptional regulator, proline utilization regulon repressor / proline dehydrogenase / delta 1-pyrroline-5-carboxylate dehydrogenase: JSY13_11055, JSY13_11125.

## Proline metabolism (module M00972, partly present)
(1) L-Ornithine <=> L-Glutamate 5-semialdehyde. L-Ornithine + 2-Oxoglutarate <=> L-Glutamate 5-semialdehyde + L-Glutamate (R00667, EC 2.6.1.13). Catalysed by ornithine--oxo-acid transaminase: rocD (JSY13_11110).
(2) L-Glutamate 5-semialdehyde <=> (S)-1-Pyrroline-5-carboxylate. L-Glutamate 5-semialdehyde <=> (S)-1-Pyrroline-5-carboxylate + H2O (R03314). Non-enzymatic.
(3) (S)-1-Pyrroline-5-carboxylate <=> L-Proline. L-Proline + NAD+ <=> (S)-1-Pyrroline-5-carboxylate + NADH + H+ (R01248, EC 1.5.1.2). Catalysed by pyrroline-5-carboxylate reductase: JSY13_01745. Alternatively: Reaction R01251 (JSY13_01745), as in step 4 of module M00015.
(4) L-Proline => (S)-1-Pyrroline-5-carboxylate. Reaction R01253 (JSY13_11055, JSY13_11125), as in step 1 of module M00970.

## Further reactions
- L-Arginine => Agmatine. L-Arginine <=> Agmatine + CO2 (R00566, EC 4.1.1.19). Catalysed by arginine decarboxylase: JSY13_10925.
- gamma-Glutamyl-gamma-aminobutyraldehyde => 4-(L-gamma-Glutamylamino)butanoate. gamma-Glutamyl-gamma-aminobutyraldehyde + NAD+ + H2O <=> 4-(L-gamma-Glutamylamino)butanoate + NADH + H+ (R07417, EC 1.2.1.99). Catalysed by 4-(gamma-glutamylamino)butanal dehydrogenase: JSY13_09160.
- gamma-Glutamyl-gamma-aminobutyraldehyde => 4-(L-gamma-Glutamylamino)butanoate. gamma-Glutamyl-gamma-aminobutyraldehyde + NADP+ + H2O <=> 4-(L-gamma-Glutamylamino)butanoate + NADPH + H+ (R07418, EC 1.2.1.99). Catalysed by 4-(gamma-glutamylamino)butanal dehydrogenase: JSY13_09160.
- L-Arginine => L-Ornithine. L-Arginine + H2O <=> L-Ornithine + Urea (R00551, EC 3.5.3.1). Catalysed by arginase: JSY13_04340.
- 4-Guanidinobutanamide => 4-Guanidinobutanoate. 4-Guanidinobutanamide + H2O <=> 4-Guanidinobutanoate + Ammonia (R03180, EC 3.5.1.4). Catalysed by amidase: JSY13_09260.
- Agmatine => N-Carbamoylputrescine. Agmatine + H2O <=> N-Carbamoylputrescine + Ammonia (R01416, EC 3.5.3.12). Catalysed by agmatine deiminase: JSY13_09255.
- Putrescine => 4-Aminobutyraldehyde. Putrescine + Oxygen + H2O <=> 4-Aminobutyraldehyde + Ammonia + Hydrogen peroxide (R01151, EC 1.4.3.10). Catalysed by putrescine oxidase: JSY13_10195.
- Putrescine => N-Acetylputrescine. Acetyl-CoA + Putrescine <=> CoA + N-Acetylputrescine (R01154, EC 2.3.1.57). Catalysed by diamine N-acetyltransferase: JSY13_02585.
- Creatinine => N-Methylhydantoin. Creatinine + H2O <=> N-Methylhydantoin + Ammonia (R02922, EC 3.5.4.21). Catalysed by cytosine/creatinine deaminase: JSY13_04270.
- L-Glutamate 5-semialdehyde => L-Glutamate. L-Glutamate 5-semialdehyde + NAD+ + H2O <=> L-Glutamate + NADH + H+ (R00245, EC 1.2.1.88). Catalysed by RHH-type transcriptional regulator, proline utilization regulon repressor / proline dehydrogenase / delta 1-pyrroline-5-carboxylate dehydrogenase: JSY13_11055, JSY13_11125.
- (S)-1-Pyrroline-5-carboxylate => L-Glutamate. (S)-1-Pyrroline-5-carboxylate + NAD+ + 2 H2O <=> L-Glutamate + NADH + H+ (R00707, EC 1.2.1.88). Catalysed by RHH-type transcriptional regulator, proline utilization regulon repressor / proline dehydrogenase / delta 1-pyrroline-5-carboxylate dehydrogenase: JSY13_11055, JSY13_11125.
- L-1-Pyrroline-3-hydroxy-5-carboxylate => Hydroxyproline. Hydroxyproline + NAD+ <=> L-1-Pyrroline-3-hydroxy-5-carboxylate + NADH + H+ (R03291, EC 1.5.1.2). Catalysed by pyrroline-5-carboxylate reductase: JSY13_01745.
- L-1-Pyrroline-3-hydroxy-5-carboxylate => Hydroxyproline. Hydroxyproline + NADP+ <=> L-1-Pyrroline-3-hydroxy-5-carboxylate + NADPH + H+ (R03293, EC 1.5.1.2). Catalysed by pyrroline-5-carboxylate reductase: JSY13_01745.
- L-4-Hydroxyglutamate semialdehyde => L-erythro-4-Hydroxyglutamate. L-erythro-4-Hydroxyglutamate + NADH + H+ <=> L-4-Hydroxyglutamate semialdehyde + NAD+ + H2O (R05051, EC 1.2.1.88). Catalysed by RHH-type transcriptional regulator, proline utilization regulon repressor / proline dehydrogenase / delta 1-pyrroline-5-carboxylate dehydrogenase: JSY13_11055, JSY13_11125.
- L-erythro-4-Hydroxyglutamate => (4R)-4-Hydroxy-2-oxoglutarate. L-erythro-4-Hydroxyglutamate + 2-Oxoglutarate <=> (4R)-4-Hydroxy-2-oxoglutarate + L-Glutamate (R05052, EC 2.6.1.1). Catalysed by aspartate aminotransferase: JSY13_10250.
- L-1-Pyrroline-3-hydroxy-5-carboxylate => L-erythro-4-Hydroxyglutamate. L-1-Pyrroline-3-hydroxy-5-carboxylate + NAD+ + 2 H2O <=> L-erythro-4-Hydroxyglutamate + NADH + H+ (R04444, EC 1.2.1.88). Catalysed by RHH-type transcriptional regulator, proline utilization regulon repressor / proline dehydrogenase / delta 1-pyrroline-5-carboxylate dehydrogenase: JSY13_11055, JSY13_11125.
- L-1-Pyrroline-3-hydroxy-5-carboxylate => L-erythro-4-Hydroxyglutamate. L-1-Pyrroline-3-hydroxy-5-carboxylate + NADP+ + 2 H2O <=> L-erythro-4-Hydroxyglutamate + NADPH + H+ (R04445, EC 1.2.1.88). Catalysed by RHH-type transcriptional regulator, proline utilization regulon repressor / proline dehydrogenase / delta 1-pyrroline-5-carboxylate dehydrogenase: JSY13_11055, JSY13_11125.
- Peptide => L-Proline. Peptide + H2O <=> L-Proline + Peptide (R00135, EC 3.4.11.5). Catalysed by proline iminopeptidase: pip (JSY13_01255).

## Modules complete in this genome
- Proline biosynthesis, glutamate => proline (M00015)
- Proline degradation, proline => glutamate (M00970)
